# Biosynthesis of siderophore group nonribosomal peptides - Lelliottia amnigena
KEGG pathway laz01053
Organism: Lelliottia amnigena (Prokaryotes > Bacteria > Enterobacteria > Lelliottia)
Derived from the reference map by orthology, which does not show that the pathway is active here.
Class: Metabolism > Metabolism of terpenoids and polyketides

## Reactions
* Chorismate <=> Isochorismate (R01717, EC 5.4.4.2). Catalysed by isochorismate synthase: A8A57_05915; menaquinone-specific isochorismate synthase: A8A57_14645.
* Isochorismate => (2S,3S)-2,3-Dihydro-2,3-dihydroxybenzoate. Isochorismate + H2O <=> (2S,3S)-2,3-Dihydro-2,3-dihydroxybenzoate + Pyruvate (R03037, EC 3.3.2.1). Catalysed by bifunctional isochorismate lyase / aryl carrier protein: A8A57_05925.
* (2S,3S)-2,3-Dihydro-2,3-dihydroxybenzoate => 2,3-Dihydroxybenzoate. (2S,3S)-2,3-Dihydro-2,3-dihydroxybenzoate + NAD+ <=> 2,3-Dihydroxybenzoate + NADH + H+ (R01505, EC 1.3.1.28). Catalysed by 2,3-dihydro-2,3-dihydroxybenzoate dehydrogenase: A8A57_05930.
* 2,3-Dihydroxybenzoate => Enterochelin. 6 ATP + 3 2,3-Dihydroxybenzoate + 3 L-Serine <=> Enterochelin + 6 AMP + 6 Diphosphate (R07644, EC 6.3.2.14). Catalysed by bifunctional isochorismate lyase / aryl carrier protein: A8A57_05925; enterobactin synthetase component D / holo-[acyl-carrier protein] synthase: A8A57_05865; 2,3-dihydroxybenzoate---[aryl-carrier protein] ligase: entE (A8A57_05920); L-serine---[L-seryl-carrier protein] ligase: entF (A8A57_05885).

## Other genes on the map
* A8A57_05935: thioesterase [K24147]
